# Limonene and pinene degradation - Gordonia insulae
KEGG pathway gom00903
Organism: Gordonia insulae (Prokaryotes > Bacteria > Actinomycetota > Gordonia)
Genes are placed on KEGG's reference pathway by orthology. The organism may not use every step.
Class: Metabolism > Metabolism of terpenoids and polyketides

## Reactions
Perillyl aldehyde => Perillic acid. Perillyl aldehyde + H2O + NAD+ <=> Perillic acid + NADH + H+ (R06366, EC 1.2.1.3). Catalysed by aldehyde dehydrogenase (NAD+): ald_2 (D7316_01655), ald_3 (D7316_01712), puuC_1 (D7316_02014), aldA (D7316_02078), ald_4 (D7316_02110), geoB_1 (D7316_02155), betB_3 (D7316_02348), ald_5 (D7316_02509), geoB_2 (D7316_03234), ald_6 (D7316_03764), alkH (D7316_04274), geoB_3 (D7316_04275), geoB_4 (D7316_04312), geoB_5 (D7316_04541), D7316_04868.
Limonene-1,2-epoxide => Limonene-1,2-diol. Limonene-1,2-epoxide + H2O <=> Limonene-1,2-diol (R05784, EC 3.3.2.8). Catalysed by limonene-1,2-epoxide hydrolase: ephG_2 (D7316_01733).
(4S)-Limonene-1,2-epoxide => (1R,2R,4S)-Limonene-1,2-diol. (4S)-Limonene-1,2-epoxide + H2O <=> (1R,2R,4S)-Limonene-1,2-diol (R09387, EC 3.3.2.8). Catalysed by limonene-1,2-epoxide hydrolase: ephG_2.
